CTP biosynthesis via de novo pathway in Mobiluncus holmesii ATCC 35242

Class: Pyrimidine metabolism. Proteins placed by automatic annotation (unreviewed entries).

Sub-pathway: UDP from UMP (UMPK route)
Step 1 of 1: UMP kinase (EC 2.7.4.22). Genes: pyrH (HMPREF0576_1028, E6M446)
  UMP + ATP = UDP + ADP [RHEA:24400]
